Organism: Eucalyptus grandis
Source: MapMan bin assignment (PLAZA 5.0)

Component Arp3 (1):
LOC104414115

Component ArpC1 (1):
- LOC104425023 (actin-related protein 2/3 complex subunit 1B)

Component ArpC2 (2):
Eucgr.H00135, LOC104445845

Component ArpC3 (3):
- Eucgr.I02126
- Eucgr.L01822
- LOC104438608 (actin-related protein 2/3 complex subunit 3)

Component ArpC4 (1):
LOC104414319

Component ArpC5 (9):
- Eucgr.L02413
- LOC104414355 (actin-related protein 2/3 complex subunit 5A)
- LOC104422145 (actin-related protein 2/3 complex subunit 5A)
- LOC104423641 (actin-related protein 2/3 complex subunit 5A)
- LOC104438628 (actin-related protein 2/3 complex subunit 5A)
- LOC104444433 (actin-related protein 2/3 complex subunit 5A)
- LOC104445037 (uncharacterized LOC104445037)
- LOC104446007 (actin-related protein 2/3 complex subunit 5A)
- LOC108956583 (uncharacterized LOC108956583)

MapMan bin: Cytoskeleton organisation > microfilament network > actin polymerisation > Arp2/3 actin polymerization initiation complex
Identifier: 20.2.2.1
Parent bin: Cytoskeleton organisation > microfilament network > actin polymerisation
Child terms with annotated genes: Cytoskeleton organisation > microfilament network > actin polymerisation > Arp2/3 actin polymerization initiation complex > component Arp3 (1); Cytoskeleton organisation > microfilament network > actin polymerisation > Arp2/3 actin polymerization initiation complex > component ArpC1 (1); Cytoskeleton organisation > microfilament network > actin polymerisation > Arp2/3 actin polymerization initiation complex > component ArpC2 (2); Cytoskeleton organisation > microfilament network > actin polymerisation > Arp2/3 actin polymerization initiation complex > component ArpC3 (3); Cytoskeleton organisation > microfilament network > actin polymerisation > Arp2/3 actin polymerization initiation complex > component ArpC4 (1); Cytoskeleton organisation > microfilament network > actin polymerisation > Arp2/3 actin polymerization initiation complex > component ArpC5 (9)
